# LOC104813461 targets

Organism: Tarenaya hassleriana
Source: PlantRegMap
Method: promoter motif matches that lie in conserved elements or pass the FunTFBS conservation filter

Targets with a functional binding site (FunTFBS) (11):
LOC104802565, LOC104803476, LOC104804378, LOC104804638, LOC104804695, LOC104808863, LOC104811209, LOC104817782, LOC104819772, LOC104820290, LOC104827296

Targets with a motif in a conserved element (43):
LOC104798436, LOC104802895, LOC104803281, LOC104803523, LOC104803933, LOC104804367, LOC104805752, LOC104806008, LOC104806519, LOC104806599, LOC104809074, LOC104809583, LOC104809998, LOC104810246, LOC104811637, LOC104813624, LOC104815126, LOC104815701, LOC104816339, LOC104816513, LOC104816850, LOC104816880, LOC104817579, LOC104817856, LOC104818658,
LOC104818839, LOC104819302, LOC104819347, LOC104820110, LOC104821177, LOC104822417, LOC104822510, LOC104822738, LOC104824175, LOC104824592, LOC104825230, LOC104826049, LOC104826239, LOC104826242, LOC104826542, LOC104827421, TRNAL-AAG, TRNAV-AAC

Product: transcription factor MYB80
